A/V-type ATP synthase in Granulicatella adiacens FDAARGOS 1477

Genome GCF_019931005.1 (Bacilli); 7 of 8 orthologous groups present.

- NtpA, Archaeal/vacuolar-type H+-ATPase catalytic subunit A/Vma1 (COG1155; EC 7.1.2.2): K8O88_RS01455 (WP_039848726.1, 593 aa)
- NtpB, Archaeal/vacuolar-type H+-ATPase subunit B/Vma2 (COG1156; EC 7.1.2.2): K8O88_RS01450 (WP_005605013.1, 458 aa)
- NtpI, Archaeal/vacuolar-type H+-ATPase subunit I/STV1 (COG1269; EC 7.1.2.2): K8O88_RS01480 (WP_005605007.1, 654 aa)
- NtpE, Archaeal/vacuolar-type H+-ATPase subunit E/Vma4 (COG1390; EC 7.1.2.2): K8O88_RS01470 (WP_005605009.1, 194 aa)
- NtpD, Archaeal/vacuolar-type H+-ATPase subunit D/Vma8 (COG1394; EC 7.1.2.2): K8O88_RS01445 (WP_005605015.1, 200 aa)
- NtpF, Archaeal/vacuolar-type H+-ATPase subunit F/Vma7 (COG1436; EC 7.1.2.2): K8O88_RS01460 (WP_005605011.1, 103 aa)
- NtpC, Archaeal/vacuolar-type H+-ATPase subunit C/Vma6 (COG1527; EC 7.1.2.2): K8O88_RS01465 (WP_005605010.1, 333 aa)
Not found in this genome: NtpH (COG2811)
